sjapgem S.japonica carotenoid curated: L-lysine biosynthesis II
Organism: Saccharina japonica
6 reactions and 11 genes.

- L-aspartate-semialdehyde + phosphate + NADP+ <-> L-aspartyl-4-phosphate + NADPH + H+ in the cytosol. aspartate semialdehyde dehydrogenase, encoded by SJ08677.
- L-aspartate + ATP <-> L-aspartyl-4-phosphate + ADP in the cytosol. aspartate kinase, encoded by (SJ22223) or (SJ09366) or (SJ10093) or (SJ06433).
- L,L-diaminopimelate <-> meso-diaminopimelate in the cytosol. LL-2,6-Diaminoheptanedioate 2-epimerase, no gene assigned.
- meso-diaminopimelate + H+ -> L-lysine + CO2 in the cytosol. diaminopimelate decarboxylase, encoded by (SJ21359) or (SJ09103) or (SJ00674).
- pyruvate + L-aspartate-semialdehyde -> (2S,4S)-4-hydroxy-2,3,4,5-tetrahydrodipicolinate + H2O + H+ in the cytosol. 4-hydroxy-tetrahydrodipicolinate synthase, encoded by (SJ18863) or (SJ21231).
- (2S,4S)-4-hydroxy-2,3,4,5-tetrahydrodipicolinate + NAD(P)H + H+ -> H2O + (S)-2,3,4,5-tetrahydrodipicolinate + NAD(P)+ in the cytosol. 4-hydroxy-tetrahydrodipicolinate reductase, encoded by SJ17695.

Genes: SJ08677, SJ22223, SJ09366, SJ10093, SJ06433, SJ21359, SJ09103, SJ00674, SJ18863, SJ21231, SJ17695